EMBL GEMs Gulbenkiania indica DSM 17901: Pentose phosphate pathway
Organism: Gulbenkiania indica DSM 17901
11 reactions and 9 genes.
The model file names no subsystems; reactions are grouped by the subsystem or pathway that their identifiers have in BiGG, VMH, KEGG or MetaCyc, so a group may be only a fragment of its pathway.

- D-Glucose 6-phosphate + Nicotinamide adenine dinucleotide phosphate <-> 6-phospho-D-glucono-1,5-lactone + H+ + Nicotinamide adenine dinucleotide phosphate - reduced in the cytosol. Glucose 6-phosphate dehydrogenase (EC 1.1.1.49), encoded by WP_082446420.1.
- 6-phospho-D-glucono-1,5-lactone + H2O -> 6-Phospho-D-gluconate + H+ in the cytosol. 6-phosphogluconolactonase (EC 3.1.1.31), encoded by WP_055434050.1.
- 6-Phospho-D-gluconate -> 2-Dehydro-3-deoxy-D-gluconate 6-phosphate + H2O in the cytosol. 6-phosphogluconate dehydratase (EC 4.2.1.12), encoded by WP_055434049.1.
- 2-Dehydro-3-deoxy-D-gluconate 6-phosphate -> Glyceraldehyde 3-phosphate + Pyruvate in the cytosol. 2-dehydro-3-deoxy-phosphogluconate aldolase (EC 4.1.2.55), encoded by WP_055433972.1.
- Glyceraldehyde 3-phosphate + Sedoheptulose 7-phosphate <-> D-Erythrose 4-phosphate + D-Fructose 6-phosphate in the cytosol. Transaldolase (EC 2.2.1.2), encoded by WP_055433438.1.
- D-Erythrose 4-phosphate + D-Xylulose 5-phosphate <-> D-Fructose 6-phosphate + Glyceraldehyde 3-phosphate in the cytosol. Transketolase (EC 2.2.1.1), encoded by WP_054285586.1.
- Alpha-D-Ribose 5-phosphate + D-Xylulose 5-phosphate <-> Glyceraldehyde 3-phosphate + Sedoheptulose 7-phosphate in the cytosol. Transketolase (EC 2.2.1.1), encoded by WP_054285586.1.
- D-Glucose 6-phosphate <-> Beta D glucose 6 phosphate in the cytosol. Glucose 6 phosphate isomerase (EC 5.3.1.9), encoded by WP_055434117.1.
- Nicotinamide adenine dinucleotide phosphate + Beta D glucose 6 phosphate -> 6-phospho-D-glucono-1,5-lactone + H+ + Nicotinamide adenine dinucleotide phosphate - reduced in the cytosol. Beta-D-Glucose-6-phosphate NADP+ 1-oxoreductase (EC 1.1.1.49), encoded by WP_082446420.1.
- Alpha-D-Ribose 5-phosphate <-> D-Ribulose 5-phosphate in the cytosol. Ribose-5-phosphate isomerase (EC 5.3.1.6), encoded by WP_055433491.1.
- D-Ribulose 5-phosphate <-> D-Xylulose 5-phosphate in the cytosol. Ribulose 5-phosphate 3-epimerase (EC 5.1.3.1), encoded by WP_055433736.1.